Galactose metabolism - Ectopseudomonas toyotomiensis
KEGG pathway pty00052
Organism: Ectopseudomonas toyotomiensis (Prokaryotes > Bacteria > other Gammaproteobacteria > Ectopseudomonas)
Derived from the reference map by orthology, which does not show that the pathway is active here.
Class: Metabolism > Carbohydrate metabolism

Galactose degradation, Leloir pathway, galactose => alpha-D-glucose-1P (module M00632, partly present):
1. D-Galactose <=> alpha-D-Galactose (R10619, EC 5.1.3.3). Catalysed by aldose 1-epimerase: JWV26_03630.
2. alpha-D-Galactose => alpha-D-Galactose 1-phosphate. Reaction R01092. No gene is listed for this step.
3. alpha-D-Galactose 1-phosphate + UDP-glucose <=> UDP-alpha-D-galactose + D-Glucose 1-phosphate. Reaction R00955. No gene is listed for this step.
4. UDP-alpha-D-galactose <=> UDP-glucose. UDP-glucose <=> UDP-alpha-D-galactose (R00291, EC 5.1.3.2). Catalysed by UDP-glucose 4-epimerase: JWV26_06655, JWV26_10680.

Further reactions:
* alpha-D-Glucose <=> alpha-D-Glucose 6-phosphate. ATP + alpha-D-Glucose <=> ADP + alpha-D-Glucose 6-phosphate (R01786, EC 2.7.1.2). Catalysed by glucokinase: JWV26_02470.
* D-Glucose 1-phosphate <=> UDP-glucose. UTP + D-Glucose 1-phosphate <=> Diphosphate + UDP-glucose (R00289, EC 2.7.7.9). Catalysed by UTP--glucose-1-phosphate uridylyltransferase: galU (JWV26_22430), galU (JWV26_22455).
* D-Glucose 1-phosphate <=> alpha-D-Glucose 6-phosphate (R00959, EC 5.4.2.2). Catalysed by phosphomannomutase / phosphoglucomutase: algC (JWV26_08895).
